Chorismate biosynthesis in Alkalisalibacterium limincola

Class: Metabolic intermediate biosynthesis. Proteins placed by automatic annotation (unreviewed entries).

Sub-pathway: chorismate from D-erythrose 4-phosphate and phosphoenolpyruvate
Step 2 of 7: 3-dehydroquinate synthase (EC 4.2.3.4). Genes: aroB (FU658_07930, A0A5C8KSR6)
  7-phospho-2-dehydro-3-deoxy-D-arabino-heptonate = 3-dehydroquinate + phosphate [RHEA:21968]
Step 3 of 7: 3-dehydroquinate dehydratase (EC 4.2.1.10). Genes: aroQ (FU658_10860, A0A5C8KLD3)
  3-dehydroquinate = 3-dehydroshikimate + H2O [RHEA:21096]
Step 4 of 7: shikimate dehydrogenase (NADP(+)) (EC 1.1.1.25). Genes: aroE (FU658_08605, A0A5C8KNU9)
  shikimate + NADP(+) = 3-dehydroshikimate + NADPH + H(+) [RHEA:17737]
Step 5 of 7: shikimate kinase (EC 2.7.1.71). Genes: aroK (FU658_07935, A0A5C8KR50)
  shikimate + ATP = 3-phosphoshikimate + ADP + H(+) [RHEA:13121]
Step 7 of 7: chorismate synthase (EC 4.2.3.5). Genes: aroC (FU658_09220, A0A5C8KS23)
  5-O-(1-carboxyvinyl)-3-phosphoshikimate = chorismate + phosphate [RHEA:21020]
